Organism: Arabidopsis thaliana
Source: MapMan bin assignment (PLAZA 5.0)

Genes assigned to this bin (4):
HO3, TED4, HO4, HO2

MapMan bin: Coenzyme metabolism > tetrapyrrol biosynthesis > heme biosynthesis and modification > heme oxygenase
Identifier: 7.12.5.2
Parent bin: Coenzyme metabolism > tetrapyrrol biosynthesis > heme biosynthesis and modification
